# Vesicle trafficking > exocytic trafficking > Exocyst complex > component SEC15

Organism: Brassica rapa
Source: MapMan bin assignment (PLAZA 5.0)

Genes assigned to this bin (3):
- BraA02t07454Z
- BraA09t40404Z
- BraA09t35836Z

Identifier: 22.5.1.7
Parent bin: Vesicle trafficking > exocytic trafficking > Exocyst complex
